Glycerophospholipid metabolism in Anaerosporomusa subterranea

Class: Membrane lipid metabolism. Proteins placed by automatic annotation (unreviewed entries).

Member: glycerol-3-phosphate dehydrogenase [NAD(P)(+)] (EC 1.1.1.94); glycerol-3-phosphate dehydrogenase (NAD(+)) (EC 1.1.1.8). Genes: gpsA (AXX12_04955, A0A154BU60)
  sn-glycerol 3-phosphate + NAD(+) = dihydroxyacetone phosphate + NADH + H(+) [RHEA:11092]
  sn-glycerol 3-phosphate + NADP(+) = dihydroxyacetone phosphate + NADPH + H(+) [RHEA:11096]
